# Protein modification > phosphorylation > TKL protein kinase superfamily > protein kinase (LRR-XI)

Organism: Oryza sativa Japonica Group
Source: MapMan bin assignment (MapMan store resource 541)

Genes assigned to this bin (27):
- LOC_Os08g34650
- LOC9268663 (leucine-rich repeat receptor-like serine/threonine-protein kinase BAM1)
- LOC4336131 (probably inactive leucine-rich repeat receptor-like protein kinase At5g06940)
- LOC4350138 (receptor protein-tyrosine kinase CEPR2)
- LOC4326367 (receptor-like protein kinase HSL1)
- LOC4345707 (receptor-like protein kinase)
- LOC4325091 (receptor protein-tyrosine kinase CEPR2)
- LOC_Os05g07740
- LOC4342345 (leucine-rich repeat receptor-like serine/threonine-protein kinase BAM1)
- LOC4345424 (receptor-like protein kinase HSL1)
- LOC4328049 (MDIS1-interacting receptor like kinase 1)
- LOC_Os04g42700
- LOC4345915 (LRR receptor-like serine/threonine-protein kinase RGI3)
- LOC4347378 (leucine-rich repeat receptor-like serine/threonine-protein kinase RGI4)
- LOC4332141 (leucine-rich repeat receptor-like serine/threonine-protein kinase BAM1)
- LOC4352873 (receptor protein-tyrosine kinase CEPR1)
- LOC4342080 (leucine-rich repeat receptor-like kinase protein FLORAL ORGAN NUMBER1)
- LOC4352872 (receptor-like protein kinase 7)
- LOC4335004 (LRR receptor-like serine/threonine-protein kinase RGI2)
- LOC4331599 (MDIS1-interacting receptor like kinase 1)
- LOC4342417 (leucine-rich repeat receptor-like serine/threonine-protein kinase At1g17230)
- LOC4341409 (LRR receptor-like serine/threonine-protein kinase RGI5)
- LOC4327633 (leucine-rich repeat receptor-like serine/threonine-protein kinase RGI4)
- LOC9266544 (leucine-rich repeat receptor-like serine/threonine-protein kinase BAM3)
- LOC4343304 (LRR receptor-like serine/threonine-protein kinase GSO1)
- LOC4346740 (receptor-like protein kinase HSL1)
- LOC4334273 (leucine-rich repeat receptor-like serine/threonine-protein kinase BAM1)

Identifier: 18.4.1.11
Parent bin: Protein modification > phosphorylation > TKL protein kinase superfamily
